Teichoic acid biosynthesis in Listeria booriae

Class: Cell wall biogenesis. Proteins placed by automatic annotation (unreviewed entries).

Member: N-acetylglucosaminyldiphosphoundecaprenol N-acetyl-beta-D-mannosaminyltransferase (EC 2.4.1.187). Genes: EP57_13270 (A0A099W1M8)
  UDP-N-acetyl-alpha-D-mannosamine + N-acetyl-alpha-D-glucosaminyl-di-trans,octa-cis-undecaprenyl diphosphate = N-acetyl-beta-D-mannosaminyl-(1->4)-N-acetyl-alpha-D-glucosaminyl di-trans,octa-cis-undecaprenyl diphosphate + UDP + H(+) [RHEA:16053]
